Organism: Homo sapiens
Evidence: text mining, prediction, high-throughput screens or automatic expansion of pathway diagrams; not curated as such by hand

Text-mined or predicted regulation:
Transcription factors without a cited paper, each regulates transcription of [this gene product]: TFAP2C [ARACNe-GTEx, PAZAR, DoRothEA confidence D]

Intercellular roles and location: intracellular, transmembrane

Target: LARGE2
Identifier: Q8N3Y3
Protein name: Xylosyl- and glucuronyltransferase LARGE2